A KEGG organism pathway
Organism: Tardiphaga alba (Prokaryotes > Bacteria > Alphaproteobacteria > Tardiphaga)
Projected from a reference pathway through KEGG orthologs, so not all of it need apply to this organism.

## Interactions and regulation (reference wiring, genes placed by orthology)
Key: -> activation, -| inhibition, => induced expression, =| repressed expression, --- binding, -+- dissociation, ..> indirect effect, -/- lost interaction, ... state change.
RPMA_04265 [MMAB] -> Cob(II)alamin (binding/association)
Cobamide coenzyme -> RPMA_10620 [MUT]/RPMA_10630 [MUT]
Cobamide coenzyme --- meaB
meaB --- RPMA_10620 [MUT]/RPMA_10630 [MUT]

## Genes
RPMA_04265: cob(I)yrinic acid a,c-diamide adenosyltransferase [K00798; EC 2.5.1.17]
meaB (RPMA_10590): methylmalonyl Co-A mutase-associated GTPase MeaB [K07588; EC 3.6.5.-]
RPMA_10620: methylmalonyl-CoA mutase [K01847; EC 5.4.99.2]
RPMA_10630: methylmalonyl-CoA mutase [K01847; EC 5.4.99.2]

Name of this pathway: Cobalamin transport and metabolism - Tardiphaga alba
KEGG pathway talz04980
Class: Organismal Systems > Digestive system
